One subsystem of EMBL GEMs Vibrio sonorensis CAIM 1076, a genome-scale metabolic model of Vibrio sonorensis CAIM 1076: 3 reactions and 3 genes.
The model file names no subsystems; reactions are grouped by the subsystem or pathway that their identifiers have in BiGG, VMH, KEGG or MetaCyc, so a group may be only a fragment of its pathway.

1. Glycine C acetyltransferase  irreversible, EC 2.3.1.37
   L-2-Amino-3-oxobutanoate + CoA => Acetyl-CoA + Glycine  (cytosol)
   Genes: WP_070965920.1

2. L-allo-Threonine Aldolase, EC 4.1.2.5
   L-Allo-threonine => Acetaldehyde + Glycine  (cytosol)
   Genes: WP_070966166.1 or WP_070968586.1

3. Threonine aldolase, EC 4.1.2.5
   L-Threonine => Acetaldehyde + Glycine  (cytosol)
   Genes: WP_070966166.1 or WP_070968586.1

Subsystem: Glycine, serine, alanine, and threonine metabolism